RNA polymerase in Candidatus Nitrosopumilus koreensis AR1

Genome GCF_000299365.1 (Nitrososphaerota); 10 of 16 orthologous groups present.

- RpoA, DNA-directed RNA polymerase, alpha subunit/40 kD subunit (COG0202): NKOR_RS02135 (WP_026089944.1, 212 aa)
- RpoB, DNA-directed RNA polymerase, beta subunit/140 kD subunit (COG0085): NKOR_RS01610 (WP_014962613.1, 1115 aa)
- RpoC, DNA-directed RNA polymerase, beta' subunit/160 kD subunit (COG0086): NKOR_RS01615 (WP_014962614.1, 1263 aa)
- RpoF, DNA-directed RNA polymerase, subunit F (COG1460): NKOR_RS07610 (WP_012215766.1, 108 aa)
- RpoZ, DNA-directed RNA polymerase, subunit K/omega (COG1758): NKOR_RS05200 (WP_014963318.1, 169 aa)
- RPB5, DNA-directed RNA polymerase, subunit H, RpoH/RPB5 (COG2012): NKOR_RS01605 (WP_014962612.1, 83 aa)
- RPB7, DNA-directed RNA polymerase, subunit E'/Rpb7 (COG1095): NKOR_RS06960 (WP_014963654.1, 198 aa)
- RPB9, DNA-directed RNA polymerase, subunit M/Transcription elongation factor TFIIS (COG1594): NKOR_RS09275 (WP_014964092.1, 104 aa)
- RPB11, DNA-directed RNA polymerase, subunit L/RPAC2 (COG1761): NKOR_RS09280 (WP_012216139.1, 92 aa)
- RPC10, DNA-directed RNA polymerase, subunit RPC12/RpoP, contains C4-type Zn-finger (COG1996): NKOR_RS05730 (WP_014963420.1, 63 aa)
Not found in this genome: RpoD (COG0568), RpoE (COG1595), RpoE (COG3343), RpoEps (COG5503), RpoN (COG1508), FliA (COG1191)
